CMP-3-deoxy-D-manno-octulosonate biosynthesis in Algoriphagus machipongonensis

Class: Nucleotide-sugar biosynthesis. Proteins placed by automatic annotation (unreviewed entries).

Sub-pathway: CMP-3-deoxy-D-manno-octulosonate from 3-deoxy-D-manno-octulosonate and CTP
Step 1 of 1: 3-deoxy-manno-octulosonate cytidylyltransferase (EC 2.7.7.38). Genes: kdsB (ALPR1_09870, A3HRP5)
  3-deoxy-alpha-D-manno-oct-2-ulosonate + CTP = CMP-3-deoxy-beta-D-manno-octulosonate + diphosphate [RHEA:23448]
